Pentose phosphate pathway in Rhodanobacter fulvus Jip2

Class: Carbohydrate degradation. Proteins placed by automatic annotation (unreviewed entries).

Sub-pathway: D-ribose 5-phosphate from D-ribulose 5-phosphate (non-oxidative stage)
Step 1 of 1: ribose-5-phosphate isomerase (EC 5.3.1.6). Genes: rpiA (UU9_07793, I4VRM2)
  aldehydo-D-ribose 5-phosphate = D-ribulose 5-phosphate [RHEA:14657]

Sub-pathway: D-glyceraldehyde 3-phosphate and beta-D-fructose 6-phosphate from D-ribose 5-phosphate and D-xylulose 5-phosphate (non-oxidative stage)
Step 2 of 3: transaldolase (EC 2.2.1.2). Genes: tal (UU9_09112, I4VQJ6)
  D-sedoheptulose 7-phosphate + D-glyceraldehyde 3-phosphate = D-erythrose 4-phosphate + beta-D-fructose 6-phosphate [RHEA:17053]

Sub-pathway: D-ribulose 5-phosphate from D-glucose 6-phosphate (oxidative stage)
Step 1 of 3: glucose-6-phosphate dehydrogenase (NADP(+)) (EC 1.1.1.49); glucose-6-phosphate dehydrogenase [NAD(P)(+)] (EC 1.1.1.363). Genes: zwf (UU9_09122, I4VQJ8), zwf (UU9_04774, I4VUW0)
  D-glucose 6-phosphate + NADP(+) = 6-phospho-D-glucono-1,5-lactone + NADPH + H(+) [RHEA:15841]
Step 2 of 3: 6-phosphogluconolactonase (EC 3.1.1.31). Genes: pgl (UU9_04779, I4VUW1)
  6-phospho-D-glucono-1,5-lactone + H2O = 6-phospho-D-gluconate + H(+) [RHEA:12556]
Step 3 of 3: phosphogluconate dehydrogenase (NADP(+)-dependent, decarboxylating) (EC 1.1.1.44). Genes: UU9_00055 (I4W0V2)
  6-phospho-D-gluconate + NADP(+) = D-ribulose 5-phosphate + CO2 + NADPH [RHEA:10116]

Not placed at a step:
Other members. Genes: UU9_09082 (I4VQJ0)
